N-acetylmuramate degradation in Streptomyces spectabilis

Class: Amino-sugar metabolism. Proteins placed by automatic annotation (unreviewed entries).

Member: N-acetylmuramic acid 6-phosphate etherase (EC 4.2.1.126). Genes: murQ (FHS40_005770, A0A5P2XCD5)
  N-acetyl-D-muramate 6-phosphate + H2O = N-acetyl-D-glucosamine 6-phosphate + (R)-lactate [RHEA:26410]
